Organism: Tripterygium wilfordii
Source: MapMan bin assignment (PLAZA 5.0)

Genes assigned to this bin (2):
- TWI14G0050
- TWI59G0062

MapMan bin: Phytohormone action > jasmonic acid > biosynthesis > acyl-CoA thioesterase (ACH)
Identifier: 11.7.1.9
Parent bin: Phytohormone action > jasmonic acid > biosynthesis
